# Bacteroides hominis Tbg-362

Carbohydrate-active enzymes of this genome, by CAZy family (locus or protein name [GenBank protein]).
Taxonomy ID: 2763023
Lineage: cellular organisms; Bacteria; Pseudomonadati; FCB group; Bacteroidota/Chlorobiota group; Bacteroidota; Bacteroidia; Bacteroidales; Bacteroidaceae; Bacteroides
Glycoside Hydrolases (GH) in 143 proteins; GlycosylTransferases (GT) in 110 proteins; Polysaccharide Lyases (PL) in 1 proteins; Carbohydrate Esterases (CE) in 6 proteins; Carbohydrate-Binding Modules (CBM) in 24 proteins

GH2 (17): ACRASR_07515 [XUN03837.1]; ACRASR_04745 [XUN03327.1]; ACRASR_04165 [XUN03218.1]; ACRASR_07535 [XUN03841.1]; ACRASR_00270 [XUN02518.1]; ACRASR_04765 [XUN03331.1]; ACRASR_13445 [XUN04450.1]; ACRASR_11530 [XUN00712.1]; ACRASR_11555 (GalB) [XUN00717.1]; ACRASR_03635 [XUN03122.1]; ACRASR_19095 [XUN02084.1]; ACRASR_06600 [XUN03668.1]; ACRASR_18410 [XUN01961.1]; ACRASR_04910 (Lacz4) [XUN03360.1]; ACRASR_10975 [XUN00606.1]; ACRASR_11570 [XUN00720.1]; ACRASR_09565 [XUN04214.1]
GH2+CBM32 (2): ACRASR_06060 [XUN03569.1]; ACRASR_12310 [XUN00848.1]
GH3 (10): ACRASR_04965 (BglX) [XUN03371.1]; ACRASR_17460 [XUN01782.1]; ACRASR_05765 [XUN03517.1]; ACRASR_17435 [XUN01777.1]; ACRASR_07050 [XUN03750.1]; ACRASR_05770 [XUN03518.1]; ACRASR_17430 [XUN01776.1]; ACRASR_02260 (BglX) [XUN02870.1]; ACRASR_07090 [XUN03757.1]; ACRASR_07555 [XUN03845.1]
GH5 (1): ACRASR_07085 [XUN03756.1]
GH9+CEnc (1): ACRASR_19125 [XUN02090.1]
GH13 (4): ACRASR_14395 [XUN01222.1]; ACRASR_18660 [XUN02009.1]; ACRASR_18485 (PulA) [XUN01975.1]; ACRASR_18130 [XUN04484.1]
GH16 (4): ACRASR_02520 [XUN02916.1]; ACRASR_02105 [XUN02839.1]; ACRASR_10610 [XUN00540.1]; ACRASR_18555 [XUN01988.1]
GH18 (2): ACRASR_20225 [XUN02284.1]; ACRASR_09680 [XUN04236.1]
GH20 (11): ACRASR_06620 [XUN03672.1]; ACRASR_18430 [XUN01965.1]; ACRASR_18415 [XUN01962.1]; ACRASR_15920 [XUN01496.1]; ACRASR_04915 [XUN03361.1]; ACRASR_21145 [XUN02459.1]; ACRASR_13555 [XUN01068.1]; ACRASR_11545 [XUN00715.1]; ACRASR_18460 [XUN01971.1]; ACRASR_11535 [XUN00713.1]; ACRASR_11515 [XUN00709.1]
GH23 (2): ACRASR_20005 [XUN02247.1]; ACRASR_18065 [XUN01897.1]
GH23+CBM50 (1): ACRASR_06760 [XUN03697.1]
GH25 (1): ACRASR_17585 [XUN01806.1]
GH26 (2): ACRASR_07080 [XUN03755.1]; ACRASR_07115 [XUN03762.1]
GH27 (1): ACRASR_02370 [XUN02889.1]
GH29 (11): ACRASR_03235 [XUN03045.1]; ACRASR_07270 [XUN03791.1]; ACRASR_21040 [XUN02439.1]; ACRASR_03630 [XUN03121.1]; ACRASR_19070 [XUN02079.1]; ACRASR_11465 [XUN04427.1]; ACRASR_19270 [XUN02114.1]; ACRASR_18405 [XUN01960.1]; ACRASR_07300 [XUN03796.1]; ACRASR_06595 [XUN03667.1]; ACRASR_03245 [XUN03047.1]
GH31 (3): ACRASR_09765 [XUN04251.1]; ACRASR_05710 [XUN03507.1]; ACRASR_09415 [XUN04186.1]
GH31+CBM32 (1): ACRASR_08475 [XUN04015.1]
GH32 (2): ACRASR_03230 [XUN03044.1]; ACRASR_18950 [XUN02056.1]
GH35 (2): ACRASR_01065 [XUN02660.1]; ACRASR_06070 [XUN03571.1]
GH35+CBM32 (1): ACRASR_00265 [XUN02517.1]
GH36 (2): ACRASR_07265 [XUN03790.1]; ACRASR_04545 [XUN03289.1]
GH38 (1): ACRASR_04775 [XUN03333.1]
GH43 (7): ACRASR_04835 [XUN03345.1]; ACRASR_02240 [XUN02866.1]; ACRASR_04760 [XUN03330.1]; ACRASR_09425 [XUN04188.1]; ACRASR_04735 [XUN03325.1]; ACRASR_04800 [XUN03338.1]; ACRASR_20900 [XUN02413.1]
GH43+CBM91 (1): ACRASR_06075 [XUN03572.1]
GH51 (1): ACRASR_04860 [XUN03350.1]
GH51+GH120 (1): ACRASR_17420 [XUN01774.1]
GH57 (1): ACRASR_07840 [XUN03897.1]
GH65 (1): ACRASR_18785 [XUN04490.1]
GH73 (1): ACRASR_09135 [XUN04135.1]
GH73+CBM50 (1): ACRASR_10205 [XUN04332.1]
GH76 (2): ACRASR_04805 [XUN03339.1]; ACRASR_04740 [XUN03326.1]
GH84 (1): ACRASR_01095 [XUN02663.1]
GH88 (1): ACRASR_04925 [XUN03363.1]
GH89 (2): ACRASR_06265 [XUN03605.1]; ACRASR_04520 [XUN03284.1]
GH92 (7): ACRASR_06720 [XUN03689.1]; ACRASR_11550 [XUN00716.1]; ACRASR_00215 [XUN02508.1]; ACRASR_04820 [XUN03342.1]; ACRASR_06705 [XUN03686.1]; ACRASR_19245 [XUN02109.1]; ACRASR_06565 [XUN03661.1]
GH95 (4): ACRASR_07530 [XUN03840.1]; ACRASR_06045 [XUN03566.1]; ACRASR_02850 [XUN02977.1]; ACRASR_03415 [XUN03079.1]
GH97 (4): ACRASR_09655 [XUN04232.1]; ACRASR_00915 [XUN02632.1]; ACRASR_19055 (fragment) [XUN02076.1]; ACRASR_08535 [XUN04027.1]
GH109 (2): ACRASR_07620 [XUN03858.1]; ACRASR_07525 [XUN03839.1]
GH110 (2): ACRASR_07485 (GlaB) [XUN03831.1]; ACRASR_02835 [XUN02974.1]
GH120 (1): ACRASR_17425 [XUN01775.1]
GH123 (1): ACRASR_01885 [XUN02801.1]
GH125 (1): ACRASR_04825 [XUN03343.1]
GH127 (3): ACRASR_04855 [XUN03349.1]; ACRASR_02290 [XUN02874.1]; ACRASR_02345 [XUN02884.1]
GH130 (2): ACRASR_09700 [XUN04240.1]; ACRASR_07120 [XUN03763.1]
GH133 (1): ACRASR_07830 [XUN03895.1]
GH144 (2): ACRASR_02245 [XUN02867.1]; ACRASR_04960 [XUN03370.1]
GH154 (1): ACRASR_04905 [XUN03359.1]
GH171 (2): ACRASR_05175 [XUN03409.1]; ACRASR_05215 [XUN03417.1]
GH172 (2): ACRASR_03215 [XUN03041.1]; ACRASR_01945 [XUN02811.1]
GH181 (1): ACRASR_17590 [XUN04479.1]
GT1 (1): ACRASR_17950 [XUN01874.1]
GT2 (35): ACRASR_09975 [XUN04290.1]; ACRASR_04305 [XUN03245.1]; ACRASR_03100 [XUN04375.1]; ACRASR_00360 [XUN02534.1]; ACRASR_16865 (fragment) [XUN01671.1]; ACRASR_09970 [XUN04289.1]; ACRASR_04315 [XUN03247.1]; ACRASR_01200 [XUN02682.1]; ACRASR_00045 [XUN02475.1]; ACRASR_00350 [XUN02532.1]; ACRASR_05450 [XUN03462.1]; ACRASR_13070 [XUN00982.1]; ACRASR_10435 [XUN00506.1]; ACRASR_05195 [XUN03413.1]; ACRASR_20390 (fragment) [XUN02315.1]; ACRASR_15605 [XUN01436.1]; ACRASR_01190 [XUN02680.1]; ACRASR_04275 [XUN03239.1]; ACRASR_01280 [XUN02698.1]; ACRASR_17725 [XUN01832.1]; ACRASR_13025 [XUN00974.1]; ACRASR_16660 [XUN01632.1]; ACRASR_10460 [XUN00511.1]; ACRASR_20375 [XUN02312.1]; ACRASR_08275 [XUN03977.1]; ACRASR_15570 [XUN01429.1]; ACRASR_03510 [XUN03097.1]; ACRASR_20400 [XUN02317.1]; ACRASR_13035 [XUN00976.1]; ACRASR_04280 [XUN03240.1]; ACRASR_13075 [XUN00983.1]; ACRASR_19600 [XUN02170.1]; ACRASR_06945 [XUN03730.1]; ACRASR_12050 [XUN00802.1]; ACRASR_19360 [XUN02132.1]
GT3 (1): ACRASR_16360 [XUN01578.1]
GT4 (35): ACRASR_13040 [XUN00977.1]; ACRASR_06995 (fragment) [XUN03740.1]; ACRASR_02430 [XUN02901.1]; ACRASR_16635 [XUN01627.1]; ACRASR_18185 [XUN01919.1]; ACRASR_16690 [XUN01638.1]; ACRASR_16650 [XUN01630.1]; ACRASR_08310 [XUN03984.1]; ACRASR_12010 [XUN00794.1]; ACRASR_02555 (fragment) [XUN02923.1]; ACRASR_03065 [XUN03019.1]; ACRASR_16860 (fragment) [XUN01670.1]; ACRASR_20380 [XUN02313.1]; ACRASR_01245 [XUN02691.1]; ACRASR_06970 [XUN03735.1]; ACRASR_08295 (fragment) [XUN03981.1]; ACRASR_15575 [XUN01430.1]; ACRASR_19240 [XUN02108.1]; ACRASR_03075 [XUN03021.1]; ACRASR_18170 (fragment) [XUN04485.1]; ACRASR_02790 [XUN02965.1]; ACRASR_12045 [XUN00801.1]; ACRASR_04310 [XUN03246.1]; ACRASR_10455 [XUN00510.1]; ACRASR_08280 [XUN03978.1]; ACRASR_07835 [XUN03896.1]; ACRASR_13060 [XUN00980.1]; ACRASR_18165 [XUN01916.1]; ACRASR_16820 [XUN01662.1]; ACRASR_06985 [XUN03738.1]; ACRASR_12915 [XUN04443.1]; ACRASR_08315 [XUN03985.1]; ACRASR_16675 (fragment) [XUN01635.1]; ACRASR_03530 [XUN03101.1]; ACRASR_03095 [XUN03025.1]
GT5 (1): ACRASR_07850 (fragment) [XUN03899.1]
GT6+GT11 (1): ACRASR_02785 [XUN02964.1]
GT8 (2): ACRASR_04300 [XUN03244.1]; ACRASR_10415 [XUN00502.1]
GT10 (1): ACRASR_01195 [XUN02681.1]
GT11 (4): ACRASR_04290 (fragment) [XUN03242.1]; ACRASR_15595 [XUN01434.1]; ACRASR_04285 (fragment) [XUN03241.1]; ACRASR_10420 [XUN00503.1]
GT19 (1): ACRASR_06785 (LpxB) [XUN03701.1]
GT26 (1): ACRASR_16695 [XUN01639.1]
GT28 (1): ACRASR_04630 (MurG) [XUN03305.1]
GT30 (1): ACRASR_01865 [XUN02797.1]
GT32 (2): ACRASR_20395 [XUN02316.1]; ACRASR_10440 [XUN00507.1]
GT35 (1): ACRASR_16355 [XUN01577.1]
GT51 (4): ACRASR_14315 [XUN01209.1]; ACRASR_09845 (PbpC) [XUN04267.1]; ACRASR_12365 (MtgA) [XUN00859.1]; ACRASR_05700 [XUN03506.1]
GT101 (1): ACRASR_13045 [XUN00978.1]
GT119 (2): ACRASR_00640 (RodA) [XUN02585.1]; ACRASR_04635 [XUN03306.1]
GT121 (1): ACRASR_17825 [XUN01852.1]
GT122 (3): ACRASR_20385 [XUN02314.1]; ACRASR_09960 [XUN04287.1]; ACRASR_10450 (fragment) [XUN00509.1]
GTnc (10): ACRASR_16060 [XUN01523.1]; ACRASR_15590 [XUN01433.1]; ACRASR_10430 [XUN00505.1]; ACRASR_12005 [XUN00793.1]; ACRASR_10635 [XUN00543.1]; ACRASR_03070 [XUN03020.1]; ACRASR_03535 [XUN03102.1]; ACRASR_06320 [XUN03616.1]; ACRASR_06315 [XUN03615.1]; ACRASR_15580 [XUN01431.1]
PL33 (1): ACRASR_04930 [XUN03364.1]
CE4 (1): ACRASR_03850 [XUN03161.1]
CE9 (2): ACRASR_16430 (NagA) [XUN01587.1]; ACRASR_17670 (NagA) [XUN01821.1]
CE11 (1): ACRASR_07400 [XUN03814.1]
CE20 (1): ACRASR_11525 [XUN00711.1]
CBM20+CBM20+GH77 (1): ACRASR_00020 [XUN02470.1]
CBM32 (3): ACRASR_17600 [XUN01808.1]; ACRASR_06590 [XUN03666.1]; ACRASR_20985 [XUN02429.1]
CBM48+GH13 (1): ACRASR_14390 [XUN01221.1]
CBM50 (2): ACRASR_00545 [XUN02571.1]; ACRASR_15000 [XUN01328.1]
CBM50+CBM50+CBM50 (1): ACRASR_15795 [XUN01474.1]
CBM62 (1): ACRASR_03730 [XUN03138.1]
CBM93+GH33 (1): neuraminidase [XUN00708.1]
CBM98+CBM48+GH13 (1): ACRASR_18710 [XUN02019.1]
CBMnc (5): neuraminidase [XUN02621.1]; ACRASR_05375 [XUN03448.1]; ACRASR_12135 [XUN00817.1]; ACRASR_17865 [XUN04482.1]; ACRASR_17605 [XUN01809.1]